# Other glycan degradation - Scardovia inopinata
KEGG pathway sij00511
Organism: Scardovia inopinata (Prokaryotes > Bacteria > Actinomycetota > Scardovia)
The steps and any description are KEGG's general ones. This genome's genes are matched to them by orthology.
Class: Metabolism > Glycan biosynthesis and metabolism

[Genes]
  SCIP_1113: beta-galactosidase [K01190; EC 3.2.1.23]
  SCIP_1191: putative alpha-L-fucosidase [K01206; EC 3.2.1.51]
  SCIP_1055: glycosyl hydrolase [K01201; EC 3.2.1.45]
